Pathway: Sulfur relay system - Candidatus Beckwithbacteria bacterium GW2011_GWC1_49_16
KEGG pathway mib04122
Organism: Candidatus Beckwithbacteria bacterium GW2011_GWC1_49_16 (Prokaryotes > Bacteria > Bacteria incertae sedis > Bacteria candidate phyla)
Genes are placed on KEGG's reference pathway by orthology. The organism may not use every step.
Class: Genetic Information Processing > Folding, sorting and degradation

Genes
  mnmA (UY43_C0001G0195): tRNA-specific 2-thiouridylase MnmA, tRNA-specific 2-thiouridylase [K00566; EC 2.8.1.13]
  UY43_C0001G0882: thiamine biosynthesis/tRNA modification protein ThiI, thiamine biosynthesis protein ThiI [K03151; EC 2.8.1.4]
